O-Antigen nucleotide sugar biosynthesis - Erwinia tracheiphila
KEGG pathway etp00541
Organism: Erwinia tracheiphila (Prokaryotes > Bacteria > Enterobacteria > Erwinia)
Genes are placed on KEGG's reference pathway by orthology. The organism may not use every step.
Only part of this genome's gene assignments is listed here.
Class: Metabolism > Glycan biosynthesis and metabolism

[ADP-LDmanHep biosynthesis, sedoheptulose-7P => ADP-LDmanHep (module M00064, complete in this genome)]
1) Sedoheptulose 7-phosphate <=> D-glycero-beta-D-manno-Heptose 7-phosphate (R05645, EC 5.3.1.28). Catalysed by D-sedoheptulose 7-phosphate isomerase: lpcA (LU633_05290).
2) D-glycero-beta-D-manno-Heptose 7-phosphate => D-glycero-beta-D-manno-Heptose 1,7-bisphosphate. ATP + D-glycero-beta-D-manno-Heptose 7-phosphate <=> ADP + D-glycero-beta-D-manno-Heptose 1,7-bisphosphate (R05646, EC 2.7.1.167). Catalysed by D-beta-D-heptose 7-phosphate kinase / D-beta-D-heptose 1-phosphate adenosyltransferase: hldE (LU633_04310).
3) D-glycero-beta-D-manno-Heptose 1,7-bisphosphate => D-glycero-beta-D-manno-Heptose 1-phosphate. D-glycero-beta-D-manno-Heptose 1,7-bisphosphate + H2O <=> D-glycero-beta-D-manno-Heptose 1-phosphate + Orthophosphate (R05647, EC 3.1.3.82). Catalysed by D-glycero-D-manno-heptose 1,7-bisphosphate phosphatase: gmhB (LU633_05155).
4) D-glycero-beta-D-manno-Heptose 1-phosphate => ADP-D-glycero-beta-D-manno-heptose. ATP + D-glycero-beta-D-manno-Heptose 1-phosphate <=> Diphosphate + ADP-D-glycero-beta-D-manno-heptose (R05644, EC 2.7.7.70). Catalysed by D-beta-D-heptose 7-phosphate kinase / D-beta-D-heptose 1-phosphate adenosyltransferase: hldE.
5) ADP-D-glycero-beta-D-manno-heptose <=> ADP-L-glycero-beta-D-manno-heptose (R05176, EC 5.1.3.20). Catalysed by ADP-L-glycero-D-manno-heptose 6-epimerase: rfaD (LU633_24115).

[Und-P-alpha-L-Ara4N biosynthesis, UDP-Glc => UDP-L-Ara4FN => Und-P-alpha-L-Ara4N (module M00761, complete in this genome)]
1) UDP-glucose => UDP-glucuronate. UDP-glucose + H2O + 2 NAD+ <=> UDP-glucuronate + 2 NADH + 2 H+ (R00286, EC 1.1.1.22). Catalysed by UDPglucose 6-dehydrogenase: LU633_12155.
2) UDP-glucuronate => UDP-L-Ara4O. UDP-glucuronate + NAD+ <=> UDP-L-Ara4O + CO2 + NADH + H+ (R07658, EC 1.1.1.305). Catalysed by UDP-4-amino-4-deoxy-L-arabinose formyltransferase / UDP-glucuronic acid dehydrogenase (UDP-4-keto-hexauronic acid decarboxylating): arnA (LU633_08580).
3) UDP-L-Ara4O => UDP-L-Ara4N. UDP-L-Ara4O + L-Glutamate <=> UDP-L-Ara4N + 2-Oxoglutarate (R07659, EC 2.6.1.87). Catalysed by UDP-4-amino-4-deoxy-L-arabinose-oxoglutarate aminotransferase: arnB (LU633_08570).
4) UDP-L-Ara4N => UDP-L-Ara4FN. 10-Formyltetrahydrofolate + UDP-L-Ara4N <=> Tetrahydrofolate + UDP-L-Ara4FN (R07660, EC 2.1.2.13). Catalysed by UDP-4-amino-4-deoxy-L-arabinose formyltransferase / UDP-glucuronic acid dehydrogenase (UDP-4-keto-hexauronic acid decarboxylating): arnA.
5) UDP-L-Ara4FN => Undecaprenyl phosphate alpha-L-Ara4FN. UDP-L-Ara4FN + di-trans,poly-cis-Undecaprenyl phosphate <=> Undecaprenyl phosphate alpha-L-Ara4FN + UDP (R07661, EC 2.4.2.53). Catalysed by undecaprenyl-phosphate 4-deoxy-4-formamido-L-arabinose transferase: arnC (LU633_08575).
6) Undecaprenyl phosphate alpha-L-Ara4FN => Undecaprenyl phosphate alpha-L-Ara4N. Reaction R07662.

[CMP-KDO biosynthesis, ribulose-5P => CMP-KDO (module M00063, complete in this genome)]
1) D-Ribulose 5-phosphate <=> D-Arabinose 5-phosphate. D-Arabinose 5-phosphate <=> D-Ribulose 5-phosphate (R01530, EC 5.3.1.13). Catalysed by arabinose-5-phosphate isomerase: kdsD (LU633_03765).
2) D-Arabinose 5-phosphate => 3-Deoxy-D-manno-octulosonate 8-phosphate. 3-Deoxy-D-manno-octulosonate 8-phosphate + Orthophosphate <=> Phosphoenolpyruvate + D-Arabinose 5-phosphate + H2O (R03254, EC 2.5.1.55). Catalysed by 2-dehydro-3-deoxyphosphooctonate aldolase (KDO 8-P synthase): kdsA (LU633_14515).
3) 3-Deoxy-D-manno-octulosonate 8-phosphate => 3-Deoxy-D-manno-octulosonate. 3-Deoxy-D-manno-octulosonate 8-phosphate + H2O <=> 3-Deoxy-D-manno-octulosonate + Orthophosphate (R03350, EC 3.1.3.45). Catalysed by 3-deoxy-D-manno-octulosonate 8-phosphate phosphatase (KDO 8-P phosphatase): kdsC (LU633_03760).
4) 3-Deoxy-D-manno-octulosonate => CMP-3-deoxy-D-manno-octulosonate. CTP + 3-Deoxy-D-manno-octulosonate <=> Diphosphate + CMP-3-deoxy-D-manno-octulosonate (R03351, EC 2.7.7.38). Catalysed by 3-deoxy-manno-octulosonate cytidylyltransferase (CMP-KDO synthetase): kdsB (LU633_15610).

[dTDP-L-Rha biosynthesis, Glc-1P => dTDP-L-Rha (module M00793, complete in this genome)]
1) D-Glucose 1-phosphate => dTDP-glucose. dTTP + D-Glucose 1-phosphate <=> Diphosphate + dTDP-glucose (R02328, EC 2.7.7.24). Catalysed by glucose-1-phosphate thymidylyltransferase: rfbA (LU633_16535).
2) dTDP-glucose => dTDP-4-oxo-6-deoxy-D-glucose. dTDP-glucose <=> dTDP-4-oxo-6-deoxy-D-glucose + H2O (R06513, EC 4.2.1.46). Catalysed by dTDP-glucose 4,6-dehydratase: rfbB (LU633_16545).
3) dTDP-4-oxo-6-deoxy-D-glucose <=> dTDP-4-dehydro-beta-L-rhamnose (R06514, EC 5.1.3.13). Catalysed by dTDP-4-dehydrorhamnose 3,5-epimerase: rfbC (LU633_11060), rfbC (LU633_16530).
4) dTDP-4-dehydro-beta-L-rhamnose => dTDP-L-rhamnose. dTDP-L-rhamnose + NADP+ <=> dTDP-4-dehydro-beta-L-rhamnose + NADPH + H+ (R02777, EC 1.1.1.133). Catalysed by dTDP-4-dehydrorhamnose reductase: rfbD (LU633_16540).

[dTDP-D-Fuc4NAc biosynthesis, Glc-1P => dTDP-D-Fuc4NAc (module M01025, complete in this genome)]
1) D-Glucose 1-phosphate => dTDP-glucose. Reaction R02328 (rfbA), as in step 1 of module M00793.
2) dTDP-glucose => dTDP-4-oxo-6-deoxy-D-glucose. Reaction R06513 (rfbB), as in step 2 of module M00793.
3) dTDP-4-oxo-6-deoxy-D-glucose => dTDP-4-amino-4,6-dideoxy-D-galactose. dTDP-4-amino-4,6-dideoxy-D-galactose + 2-Oxoglutarate <=> dTDP-4-oxo-6-deoxy-D-glucose + L-Glutamate (R04438, EC 2.6.1.59). Catalysed by dTDP-4-amino-4,6-dideoxygalactose transaminase: rffA (LU633_24955).
4) dTDP-4-amino-4,6-dideoxy-D-galactose => dTDP-4-acetamido-4,6-dideoxy-alpha-D-galactose. Acetyl-CoA + dTDP-4-amino-4,6-dideoxy-D-galactose <=> CoA + dTDP-4-acetamido-4,6-dideoxy-alpha-D-galactose (R10142, EC 2.3.1.210). Catalysed by dTDP-4-amino-4,6-dideoxy-D-galactose acyltransferase: rffC (LU633_24960).

[UDP-ManNAcA biosynthesis, UDP-GlcNAc => UDP-ManNAcA (module M01014, complete in this genome)]
1) UDP-N-acetyl-alpha-D-glucosamine <=> UDP-N-acetyl-D-mannosamine (R00420, EC 5.1.3.14). Catalysed by UDP-N-acetylglucosamine 2-epimerase (non-hydrolysing): wecB (LU633_24970).
2) UDP-N-acetyl-D-mannosamine => UDP-N-acetyl-D-mannosaminouronate. UDP-N-acetyl-D-mannosamine + 2 NAD+ + H2O <=> UDP-N-acetyl-D-mannosaminouronate + 2 NADH + 2 H+ (R03317, EC 1.1.1.336). Catalysed by UDP-N-acetyl-D-mannosaminuronic acid dehydrogenase: wecC (LU633_24965).

[GDP-DDmanHep biosynthesis, sedoheptulose-7P => GDP-DDmanHep (module M01028, partly present)]
1) Sedoheptulose 7-phosphate <=> D-glycero-alpha-D-manno-Heptose 7-phosphate (R09769, EC 5.3.1.28). Catalysed by D-sedoheptulose 7-phosphate isomerase: lpcA.
2) D-glycero-alpha-D-manno-Heptose 7-phosphate => D-glycero-alpha-D-manno-Heptose 1,7-bisphosphate. Reaction R09770.
3) D-glycero-alpha-D-manno-Heptose 1,7-bisphosphate => D-glycero-alpha-D-manno-Heptose 1-phosphate. D-glycero-alpha-D-manno-Heptose 1,7-bisphosphate + H2O <=> D-glycero-alpha-D-manno-Heptose 1-phosphate + Orthophosphate (R09771, EC 3.1.3.83). Catalysed by D-glycero-D-manno-heptose 1,7-bisphosphate phosphatase: gmhB.
4) D-glycero-alpha-D-manno-Heptose 1-phosphate => GDP-D-glycero-alpha-D-manno-heptose. Reaction R09772.

[CDP-Abe biosynthesis, Glc-1P => CDP-Abe (module M01030, partly present)]
1) D-Glucose 1-phosphate <=> CDP-glucose. CTP + D-Glucose 1-phosphate <=> Diphosphate + CDP-glucose (R00956, EC 2.7.7.33). Catalysed by glucose-1-phosphate cytidylyltransferase: rfbF (LU633_11070).
2) CDP-glucose => CDP-4-dehydro-6-deoxy-D-glucose. CDP-glucose <=> CDP-4-dehydro-6-deoxy-D-glucose + H2O (R02426, EC 4.2.1.45). Catalysed by CDP-glucose 4,6-dehydratase: rfbG (LU633_11065).
3) CDP-4-dehydro-6-deoxy-D-glucose => CDP-4-dehydro-3,6-dideoxy-D-glucose. Reaction R03391 or R03392.
4) CDP-4-dehydro-3,6-dideoxy-D-glucose => CDP-abequose. Reaction R08711.

[Further reactions]
D-Glucose 1-phosphate <=> UDP-glucose. UTP + D-Glucose 1-phosphate <=> Diphosphate + UDP-glucose (R00289, EC 2.7.7.9). Catalysed by UTP--glucose-1-phosphate uridylyltransferase: galU (LU633_12150), galF (LU633_16570).
N-Acetyl-alpha-D-glucosamine 1-phosphate => UDP-N-acetyl-alpha-D-glucosamine. UTP + N-Acetyl-alpha-D-glucosamine 1-phosphate <=> Diphosphate + UDP-N-acetyl-alpha-D-glucosamine (R00416, EC 2.7.7.23). Catalysed by bifunctional UDP-N-acetylglucosamine pyrophosphorylase / glucosamine-1-phosphate N-acetyltransferase: glmU (LU633_00530).

[Modules complete in this genome]
CMP-KDO biosynthesis, ribulose-5P => CMP-KDO (M00063)
ADP-LDmanHep biosynthesis, sedoheptulose-7P => ADP-LDmanHep (M00064)
Und-P-alpha-L-Ara4N biosynthesis, UDP-Glc => UDP-L-Ara4FN => Und-P-alpha-L-Ara4N (M00761)
dTDP-L-Rha biosynthesis, Glc-1P => dTDP-L-Rha (M00793)
UDP-ManNAcA biosynthesis, UDP-GlcNAc => UDP-ManNAcA (M01014)
dTDP-D-Fuc4NAc biosynthesis, Glc-1P => dTDP-D-Fuc4NAc (M01025)
